Organism: Oryza glaberrima
Source: PlantRegMap (part 2 of 2)

Genes with the motif in their promoter, continued:
ORGLA07G0069500, EPlOGLG00000027796, EPlOGLG00000004013, EPlOGLG00000036999, EPlOGLG00000001016, ORGLA04G0156200, ORGLA05G0132800, ORGLA06G0065000, EPlOGLG00000026077, EPlOGLG00000024759, EPlOGLG00000010987, EPlOGLG00000028379, EPlOGLG00000033904, EPlOGLG00000007523, ORGLA01G0066400, EPlOGLG00000015083, ORGLA07G0248100, ORGLA03G0313800, EPlOGLG00000032769, ORGLA10G0048400, EPlOGLG00000010953, ORGLA09G0125400, ORGLA03G0408200, EPlOGLG00000009943, EPlOGLG00000011122,
ORGLA07G0034300, EPlOGLG00000016595, ORGLA08G0034900, ORGLA11G0111300, EPlOGLG00000010850, EPlOGLG00000016058, EPlOGLG00000002348, ORGLA10G0121500, EPlOGLG00000032546, ORGLA02G0031000, EPlOGLG00000017451, EPlOGLG00000023894, ORGLA02G0358300, EPlOGLG00000001988, ORGLA03G0362300, EPlOGLG00000014314, ORGLA05G0033400, ORGLA05G0102800, EPlOGLG00000008685, ORGLA01G0221600, EPlOGLG00000033979, ORGLA03G0051400, ORGLA03G0051300, ORGLA03G0260100, ORGLA05G0197800,
ORGLA11G0156900, EPlOGLG00000010091, ORGLA11G0217800, ORGLA08G0026300, EPlOGLG00000016740, EPlOGLG00000039786, EPlOGLG00000022536, ORGLA07G0078800, EPlOGLG00000040566, EPlOGLG00000017052, EPlOGLG00000033785, ORGLA05G0105800, EPlOGLG00000030464, EPlOGLG00000013905, ORGLA05G0036900, ORGLA08G0156500, EPlOGLG00000024525, ORGLA04G0134400, EPlOGLG00000007350, EPlOGLG00000028770, ORGLA08G0170600, EPlOGLG00000001557, EPlOGLG00000022532, ORGLA03G0217300, ORGLA11G0083400,
EPlOGLG00000037776, EPlOGLG00000026499, EPlOGLG00000035561, EPlOGLG00000018879, ORGLA08G0181800, EPlOGLG00000018099, ORGLA06G0029000, EPlOGLG00000002059, EPlOGLG00000022733, EPlOGLG00000039432, EPlOGLG00000010038, EPlOGLG00000037771, EPlOGLG00000019948, EPlOGLG00000010238, EPlOGLG00000011827, EPlOGLG00000033165, EPlOGLG00000019167, ORGLA06G0067500, EPlOGLG00000016666, EPlOGLG00000003251, ORGLA09G0024900, ORGLA04G0186500, EPlOGLG00000006347, ORGLA05G0124600, ORGLA05G0199000,
ORGLA01G0100500, ORGLA07G0140200, EPlOGLG00000022892, EPlOGLG00000002033, EPlOGLG00000039721, EPlOGLG00000018183, EPlOGLG00000040681, EPlOGLG00000004416, EPlOGLG00000017202, EPlOGLG00000024809, EPlOGLG00000020428, ORGLA02G0123100, EPlOGLG00000011900, EPlOGLG00000036027, EPlOGLG00000018936, ORGLA03G0134000, ORGLA03G0279200, ORGLA02G0327700, EPlOGLG00000031804, EPlOGLG00000003574, EPlOGLG00000010235, ORGLA09G0062000, EPlOGLG00000037699, EPlOGLG00000014952, ORGLA05G0201900,
ORGLA04G0218900, EPlOGLG00000006533, ORGLA05G0186800, ORGLA08G0193500, EPlOGLG00000032004, EPlOGLG00000012897, EPlOGLG00000008421, EPlOGLG00000041101, EPlOGLG00000014945, ORGLA07G0012900, EPlOGLG00000031175, EPlOGLG00000001250, EPlOGLG00000010614, EPlOGLG00000000527, ORGLA09G0089000, EPlOGLG00000024346, EPlOGLG00000035278, ORGLA02G0149600, EPlOGLG00000038096, EPlOGLG00000034363, EPlOGLG00000008505, EPlOGLG00000035572, ORGLA11G0159800, ORGLA03G0065700, ORGLA04G0169500,
EPlOGLG00000001374, EPlOGLG00000040597, EPlOGLG00000015333, ORGLA09G0008800, EPlOGLG00000036938, ORGLA02G0139400, ORGLA01G0284100, ORGLA07G0109700, ORGLA10G0048800, ORGLA11G0162700, EPlOGLG00000027242, EPlOGLG00000006514, EPlOGLG00000029976, ORGLA08G0045100, EPlOGLG00000001827, EPlOGLG00000012097, EPlOGLG00000017719, ORGLA07G0065100, EPlOGLG00000030636, EPlOGLG00000001572, EPlOGLG00000025581, EPlOGLG00000008420, EPlOGLG00000010522, ORGLA02G0038500, EPlOGLG00000029670,
ORGLA02G0137200, ORGLA04G0178600, ORGLA09G0050600, EPlOGLG00000039662, ORGLA03G0167900, EPlOGLG00000014356, EPlOGLG00000000440, EPlOGLG00000005981, EPlOGLG00000037457, ORGLA08G0178100, EPlOGLG00000013932, ORGLA11G0109400, EPlOGLG00000006537, ORGLA12G0061300, ORGLA05G0127900, ORGLA08G0172800, EPlOGLG00000034637, ORGLA01G0266800, EPlOGLG00000038264, EPlOGLG00000002835, EPlOGLG00000013999, EPlOGLG00000014410, ORGLA02G0199300, EPlOGLG00000008308, EPlOGLG00000003864,
ORGLA11G0157600, EPlOGLG00000001357, EPlOGLG00000004063, EPlOGLG00000032839, ORGLA03G0232600, EPlOGLG00000033276, ORGLA06G0140800, EPlOGLG00000023087, ORGLA04G0056800, ORGLA07G0142600, EPlOGLG00000021424, EPlOGLG00000021822, ORGLA08G0220800, EPlOGLG00000000987, EPlOGLG00000041019, EPlOGLG00000021130, EPlOGLG00000009396, EPlOGLG00000018694, ORGLA12G0166700, ORGLA03G0368400, ORGLA02G0032000, EPlOGLG00000008947, EPlOGLG00000015729, EPlOGLG00000018956, ORGLA10G0144400,
ORGLA05G0151900, EPlOGLG00000010554, ORGLA06G0191700, ORGLA05G0090000, ORGLA07G0241700, ORGLA01G0405700, EPlOGLG00000000017, ORGLA09G0013200, EPlOGLG00000014238, EPlOGLG00000026507, EPlOGLG00000037478, EPlOGLG00000035474, ORGLA01G0109400, ORGLA05G0029200, EPlOGLG00000030555, ORGLA12G0200100, ORGLA03G0166100, ORGLA07G0132800, EPlOGLG00000001864, EPlOGLG00000013006, EPlOGLG00000035577, EPlOGLG00000018004, EPlOGLG00000018247, EPlOGLG00000001878, EPlOGLG00000009251,
EPlOGLG00000010877, EPlOGLG00000017898, EPlOGLG00000015720, EPlOGLG00000017464, EPlOGLG00000021913, ORGLA06G0291700, EPlOGLG00000003475, EPlOGLG00000000393, EPlOGLG00000020222, EPlOGLG00000006724, ORGLA06G0153100, EPlOGLG00000031459, ORGLA04G0132600, ORGLA06G0067400, EPlOGLG00000001119, EPlOGLG00000021850, ORGLA07G0212800, ORGLA08G0031600, ORGLA12G0084100, EPlOGLG00000014652, ORGLA07G0168600, EPlOGLG00000004482, EPlOGLG00000014288, EPlOGLG00000029913, ORGLA01G0052300,
ORGLA02G0274300, EPlOGLG00000030005, EPlOGLG00000036522, EPlOGLG00000000528, ORGLA08G0139100, EPlOGLG00000028344, EPlOGLG00000011923, EPlOGLG00000003351, EPlOGLG00000020589, ORGLA03G0056200, EPlOGLG00000027844, EPlOGLG00000018596, ORGLA02G0235600, EPlOGLG00000000193, ORGLA05G0026300, EPlOGLG00000002694, ORGLA04G0064800, ORGLA08G0013700, EPlOGLG00000014554, ORGLA02G0276200, EPlOGLG00000007557, EPlOGLG00000036406, EPlOGLG00000029041, ORGLA03G0330800, ORGLA08G0185000,
ORGLA05G0167900, EPlOGLG00000007694, EPlOGLG00000021409, ORGLA05G0070700, EPlOGLG00000015386, EPlOGLG00000007482, ORGLA08G0145900, ORGLA07G0114100, EPlOGLG00000028644, ORGLA10G0011200, EPlOGLG00000034037, EPlOGLG00000002405, EPlOGLG00000033290, EPlOGLG00000013607, EPlOGLG00000010727, EPlOGLG00000028950, EPlOGLG00000002073, EPlOGLG00000027809, ORGLA12G0130800, EPlOGLG00000012705, EPlOGLG00000019217, EPlOGLG00000006968, ORGLA04G0109400, ORGLA02G0303700, rpl20,
ORGLA06G0074300, ORGLA02G0290700, EPlOGLG00000017446, EPlOGLG00000001027, ORGLA01G0164600, EPlOGLG00000017634, ORGLA02G0057700, EPlOGLG00000007044, EPlOGLG00000010870, EPlOGLG00000002537, ORGLA06G0101900, EPlOGLG00000004219, EPlOGLG00000037489, ORGLA09G0035200, EPlOGLG00000020621, ORGLA03G0251500, ORGLA05G0000500, EPlOGLG00000024247, ORGLA09G0081800, EPlOGLG00000000092, EPlOGLG00000040095, ORGLA01G0006600, ORGLA09G0106500, EPlOGLG00000000228, EPlOGLG00000030157,
ORGLA07G0266100, EPlOGLG00000023320, ORGLA02G0046000, ORGLA03G0256700, EPlOGLG00000016363, EPlOGLG00000027811, EPlOGLG00000011237, ORGLA09G0124000, EPlOGLG00000014629, EPlOGLG00000018432, EPlOGLG00000005817, EPlOGLG00000005508, ORGLA03G0369500, EPlOGLG00000018830, ORGLA04G0019500, ORGLA06G0063800, ORGLA05G0142500, EPlOGLG00000006953, ORGLA01G0346400, ORGLA06G0209900, EPlOGLG00000039719, ORGLA07G0086700, EPlOGLG00000011805, ORGLA11G0202300, ORGLA09G0041900,
EPlOGLG00000000334, EPlOGLG00000034033, EPlOGLG00000006543, EPlOGLG00000004785, ORGLA08G0018400, ORGLA11G0145600, ORGLA01G0004500, ORGLA03G0144300, EPlOGLG00000030763, EPlOGLG00000009302, ORGLA02G0327900, EPlOGLG00000004034, EPlOGLG00000010151, ORGLA04G0248000, EPlOGLG00000003334, EPlOGLG00000004090, EPlOGLG00000014439, ORGLA05G0178500, ORGLA11G0206200, ORGLA08G0133300, ORGLA08G0220600, EPlOGLG00000000438, EPlOGLG00000007263, EPlOGLG00000034671, ORGLA05G0238600,
ORGLA04G0030300, EPlOGLG00000037277, EPlOGLG00000026014, ORGLA12G0164000, EPlOGLG00000008672, ORGLA06G0053800, ORGLA10G0031600, EPlOGLG00000026385, ORGLA07G0249100, ORGLA01G0019800, EPlOGLG00000009254, EPlOGLG00000032158, ORGLA09G0058200, ORGLA06G0064000, ORGLA07G0032600, EPlOGLG00000010310, EPlOGLG00000003962, EPlOGLG00000003269, ORGLA03G0270600, ORGLA11G0132000, EPlOGLG00000018116, EPlOGLG00000010223, EPlOGLG00000000886, EPlOGLG00000020636, ORGLA09G0015100,
EPlOGLG00000039306, EPlOGLG00000013512, EPlOGLG00000017186, ORGLA10G0139800, EPlOGLG00000003378, ORGLA02G0130800, EPlOGLG00000028583, EPlOGLG00000026852, EPlOGLG00000012184, EPlOGLG00000039355, ORGLA08G0221300, ORGLA10G0083300, ORGLA03G0302700, EPlOGLG00000002289, ORGLA05G0087300, ORGLA12G0146500, EPlOGLG00000025040, EPlOGLG00000009186, EPlOGLG00000026949, MLO, ORGLA03G0137200, ORGLA08G0009000, EPlOGLG00000011093, EPlOGLG00000021402, EPlOGLG00000025849,
EPlOGLG00000006036, EPlOGLG00000030746, EPlOGLG00000004125, ORGLA10G0147200, ORGLA08G0140500, ORGLA01G0160300, ORGLA10G0126400, ORGLA05G0246400, EPlOGLG00000036710, ORGLA11G0181900, EPlOGLG00000032071, EPlOGLG00000020142, EPlOGLG00000007496, EPlOGLG00000033692, EPlOGLG00000031194, EPlOGLG00000029728, EPlOGLG00000027622, ORGLA03G0183900, ORGLA01G0034900, ORGLA02G0313700, EPlOGLG00000015523, EPlOGLG00000003430, ORGLA08G0208000, EPlOGLG00000040071, EPlOGLG00000000874,
ORGLA12G0004600, ORGLA07G0088300, ORGLA03G0046900, EPlOGLG00000012753, EPlOGLG00000015878, ORGLA03G0155200, ORGLA02G0252800, ORGLA07G0231300, ORGLA02G0049500, EPlOGLG00000017652, EPlOGLG00000035606, ORGLA04G0224200, ORGLA07G0207400, ORGLA01G0159500, EPlOGLG00000007133, ORGLA06G0106800, ORGLA03G0164800, EPlOGLG00000008391, ORGLA09G0132700, EPlOGLG00000007801, EPlOGLG00000035689, EPlOGLG00000033803, ORGLA12G0139300, ORGLA08G0030500, EPlOGLG00000030478,
ORGLA06G0216200, ORGLA04G0151000, EPlOGLG00000017978, EPlOGLG00000020238, EPlOGLG00000030757, EPlOGLG00000010007, ORGLA03G0384700, EPlOGLG00000015096, EPlOGLG00000028680, EPlOGLG00000002756, EPlOGLG00000008698, ORGLA07G0144300, EPlOGLG00000006399, ORGLA02G0233400, EPlOGLG00000029679, EPlOGLG00000011622, ORGLA05G0073100, EPlOGLG00000000029, ORGLA12G0090500, EPlOGLG00000032711, ORGLA11G0122200, ORGLA01G0229600, EPlOGLG00000010839, EPlOGLG00000004641, EPlOGLG00000027490,
EPlOGLG00000000192, EPlOGLG00000036788, ORGLA05G0189500, ORGLA03G0100500, EPlOGLG00000002114, ORGLA04G0238900, EPlOGLG00000040480, ORGLA04G0004800, ORGLA12G0180300, EPlOGLG00000010355, EPlOGLG00000017908, EPlOGLG00000014130, EPlOGLG00000010176, ORGLA01G0211500, EPlOGLG00000023339, ORGLA10G0057100, ORGLA08G0073600, EPlOGLG00000005283, EPlOGLG00000002217, EPlOGLG00000026600, EPlOGLG00000005636, ORGLA04G0138000, ORGLA01G0146700, ORGLA04G0208800, ORGLA08G0080600,
ORGLA04G0224900, EPlOGLG00000006467, ORGLA01G0170200, EPlOGLG00000029944, EPlOGLG00000037319, EPlOGLG00000036054, EPlOGLG00000030455, ORGLA10G0050000, ORGLA09G0029300, ORGLA06G0270500, EPlOGLG00000037418, ORGLA06G0155400, EPlOGLG00000006008, ORGLA06G0241600, ORGLA05G0114100, EPlOGLG00000017979, EPlOGLG00000027789, ORGLA02G0061400, EPlOGLG00000030835, ORGLA08G0168200, EPlOGLG00000006648, ORGLA04G0070200, EPlOGLG00000003077, EPlOGLG00000002978, EPlOGLG00000030650,
EPlOGLG00000006251, ORGLA04G0216700, ORGLA03G0358300, ORGLA05G0203600, ORGLA09G0050000, EPlOGLG00000009452, EPlOGLG00000013127, ORGLA03G0304200, ORGLA07G0013300, ORGLA07G0119300, ORGLA03G0229200, EPlOGLG00000029298, ORGLA04G0008800, EPlOGLG00000030086, EPlOGLG00000006320, ORGLA03G0096800, EPlOGLG00000024008, ORGLA04G0014800, EPlOGLG00000013899, EPlOGLG00000029842, EPlOGLG00000019418, EPlOGLG00000003319, EPlOGLG00000003326, ORGLA05G0104400, ORGLA10G0110000,
EPlOGLG00000030465, EPlOGLG00000009709, EPlOGLG00000017447, EPlOGLG00000003978, EPlOGLG00000007092, EPlOGLG00000035103, ORGLA03G0196500, EPlOGLG00000037166, ORGLA03G0308200, ndhK, ORGLA07G0161700, EPlOGLG00000040678, EPlOGLG00000009522, ORGLA01G0034800, ORGLA02G0294700, ORGLA11G0032800, EPlOGLG00000020180, ORGLA02G0277900, EPlOGLG00000026294, EPlOGLG00000000014, EPlOGLG00000033773, EPlOGLG00000039205, ORGLA03G0181400, ORGLA06G0279000, ORGLA02G0038900,
EPlOGLG00000011722, EPlOGLG00000022304, ORGLA03G0256300, EPlOGLG00000029177, EPlOGLG00000025666, ORGLA11G0206500, EPlOGLG00000015763, EPlOGLG00000028001, ORGLA10G0027300, EPlOGLG00000013431, ORGLA02G0087600, EPlOGLG00000016033, EPlOGLG00000034527, EPlOGLG00000011862, ORGLA02G0171800, EPlOGLG00000031220, EPlOGLG00000007295, EPlOGLG00000012915, EPlOGLG00000041068, EPlOGLG00000016723, EPlOGLG00000008277, EPlOGLG00000039354, ORGLA12G0107900, EPlOGLG00000019556, EPlOGLG00000040756,
EPlOGLG00000010911, ORGLA02G0032900, EPlOGLG00000006322, ORGLA03G0349200, ORGLA09G0162100, ORGLA12G0101800, EPlOGLG00000028758, EPlOGLG00000037805, EPlOGLG00000017454, ORGLA03G0273300, ORGLA06G0055400, EPlOGLG00000034319, ORGLA04G0168700, EPlOGLG00000015963, ORGLA09G0031400, EPlOGLG00000029608, ORGLA07G0077000, ORGLA02G0312800, EPlOGLG00000021053, EPlOGLG00000006764, EPlOGLG00000024663, EPlOGLG00000004091, ORGLA03G0301500, EPlOGLG00000015079, ORGLA06G0053300,
ORGLA12G0085800, ORGLA06G0204600, EPlOGLG00000033060, ORGLA01G0031800, ORGLA03G0368700, ORGLA12G0180800, EPlOGLG00000000742, EPlOGLG00000008055, ORGLA01G0047300, EPlOGLG00000000962, EPlOGLG00000020190, EPlOGLG00000034776, EPlOGLG00000015507, EPlOGLG00000037732, EPlOGLG00000000804, EPlOGLG00000039413, EPlOGLG00000021933, ORGLA05G0212800, ORGLA11G0052600, EPlOGLG00000005507, EPlOGLG00000000060, EPlOGLG00000002216, EPlOGLG00000003719, ORGLA12G0096700, EPlOGLG00000019611,
EPlOGLG00000030377, ORGLA12G0012000, EPlOGLG00000028385, EPlOGLG00000038127, ORGLA04G0124600, ORGLA10G0108000, EPlOGLG00000005802, EPlOGLG00000005666, EPlOGLG00000014111, ORGLA03G0199300, EPlOGLG00000029643, ORGLA04G0091300, ORGLA04G0239300, ORGLA02G0135100, EPlOGLG00000003397, EPlOGLG00000036240, ORGLA08G0145200, ORGLA04G0230500, EPlOGLG00000017025, EPlOGLG00000018368, EPlOGLG00000030812, ORGLA04G0067900, ORGLA09G0144900, ORGLA10G0043800, EPlOGLG00000027195,
EPlOGLG00000034778, EPlOGLG00000002983, EPlOGLG00000028916, EPlOGLG00000036329, ORGLA02G0285100, EPlOGLG00000029176, EPlOGLG00000014551, ORGLA06G0163500, ORGLA06G0019200, EPlOGLG00000020311, ORGLA08G0110100, EPlOGLG00000033754, ORGLA12G0056000, EPlOGLG00000019517, EPlOGLG00000000129, ORGLA03G0371100, EPlOGLG00000000391, EPlOGLG00000016238, EPlOGLG00000031164, ORGLA01G0004100, EPlOGLG00000029038, ORGLA10G0063800, ORGLA06G0289500, EPlOGLG00000027866, ORGLA11G0059600,
EPlOGLG00000007856, ORGLA01G0079300, ORGLA09G0004200, EPlOGLG00000001011, EPlOGLG00000021965, EPlOGLG00000001244, EPlOGLG00000002112, EPlOGLG00000017800, ORGLA05G0137200, ORGLA01G0161300, ORGLA01G0402500, ORGLA01G0057000, EPlOGLG00000035628, EPlOGLG00000007138, EPlOGLG00000003831, EPlOGLG00000030717, ORGLA06G0048500, EPlOGLG00000026875, ORGLA04G0232500, EPlOGLG00000006403, EPlOGLG00000030540, ORGLA11G0033200, EPlOGLG00000012508, ORGLA07G0266300, EPlOGLG00000029213,
EPlOGLG00000034529, EPlOGLG00000026692, EPlOGLG00000037578, EPlOGLG00000040366, EPlOGLG00000027142, EPlOGLG00000015518, EPlOGLG00000023741, ORGLA01G0363600, EPlOGLG00000030883, ORGLA04G0004400, EPlOGLG00000037717, EPlOGLG00000011854, EPlOGLG00000003870, EPlOGLG00000021267, EPlOGLG00000034720, EPlOGLG00000039594, ORGLA09G0016500, EPlOGLG00000000059, EPlOGLG00000021586, ORGLA02G0360100, EPlOGLG00000003714, EPlOGLG00000003615, EPlOGLG00000019695, EPlOGLG00000015811, ORGLA07G0023800,
EPlOGLG00000018196, EPlOGLG00000009393, ORGLA01G0401100, ORGLA03G0320800, EPlOGLG00000020187, EPlOGLG00000014172, ORGLA06G0299500, EPlOGLG00000017141, EPlOGLG00000007708, ORGLA09G0177500, EPlOGLG00000020259, EPlOGLG00000018418, EPlOGLG00000028355, ORGLA06G0115400, EPlOGLG00000018678, EPlOGLG00000029140, EPlOGLG00000012733, ORGLA07G0180000, ORGLA03G0403500, ORGLA02G0212900, EPlOGLG00000002711, EPlOGLG00000009664, ORGLA10G0015800, ORGLA03G0342900, ORGLA11G0049600,
ORGLA07G0100900, EPlOGLG00000003504, EPlOGLG00000021266, ORGLA05G0059300, EPlOGLG00000036568, EPlOGLG00000032181, ORGLA05G0215200, ORGLA04G0124800, EPlOGLG00000024039, EPlOGLG00000005667, ORGLA02G0215900, EPlOGLG00000033306, EPlOGLG00000026463, EPlOGLG00000014508, EPlOGLG00000007982, EPlOGLG00000010649, EPlOGLG00000018560, EPlOGLG00000039787, EPlOGLG00000011087, ORGLA07G0029900, EPlOGLG00000001095, EPlOGLG00000011015, EPlOGLG00000005195, ORGLA07G0098100, EPlOGLG00000012511,
EPlOGLG00000034440, EPlOGLG00000019585, EPlOGLG00000033149, EPlOGLG00000004360, EPlOGLG00000001861, EPlOGLG00000034332, EPlOGLG00000011353, ORGLA02G0050400, EPlOGLG00000012293, ORGLA12G0113100, ORGLA12G0023300, EPlOGLG00000021736, ORGLA01G0126200, EPlOGLG00000022032, EPlOGLG00000031205, EPlOGLG00000014570, EPlOGLG00000012619, EPlOGLG00000036204, EPlOGLG00000002120, ORGLA03G0208400, EPlOGLG00000032207, EPlOGLG00000003739, ORGLA08G0210900, EPlOGLG00000006085, ORGLA03G0361200,
ORGLA03G0243000, ORGLA11G0141400, ORGLA01G0229200, EPlOGLG00000018063, EPlOGLG00000000273, EPlOGLG00000033521, ORGLA02G0180900, ORGLA02G0271200, EPlOGLG00000039969, EPlOGLG00000019683, ORGLA05G0147800, ORGLA02G0044400, ORGLA07G0188900, ORGLA04G0150700, EPlOGLG00000032204, ORGLA02G0176100, ORGLA11G0060600, ORGLA07G0157900, EPlOGLG00000020954, EPlOGLG00000034366, EPlOGLG00000002560, EPlOGLG00000037695, EPlOGLG00000002005, EPlOGLG00000030001, EPlOGLG00000026861,
ORGLA04G0045900, EPlOGLG00000036567, ORGLA10G0133500, ORGLA03G0368000, EPlOGLG00000028033, EPlOGLG00000025447, EPlOGLG00000011161, ORGLA12G0165300, ORGLA12G0055600, ORGLA11G0138800, EPlOGLG00000025901, ORGLA05G0245200, EPlOGLG00000037808, EPlOGLG00000004647, ORGLA07G0218700, EPlOGLG00000024735, ORGLA02G0071400, EPlOGLG00000030151, EPlOGLG00000011756, EPlOGLG00000006412, EPlOGLG00000009434, EPlOGLG00000032208, EPlOGLG00000006698, ORGLA12G0045100, EPlOGLG00000010531,
ORGLA01G0175900, ORGLA03G0362200, EPlOGLG00000032702, EPlOGLG00000000586, EPlOGLG00000018239, ORGLA11G0171600, ORGLA07G0215100, ORGLA01G0006300, ORGLA03G0081200, EPlOGLG00000034628, ORGLA12G0037300, EPlOGLG00000003538, EPlOGLG00000008734, EPlOGLG00000019504, EPlOGLG00000033148, EPlOGLG00000001347, ORGLA01G0218200, ORGLA11G0170600, EPlOGLG00000013814, EPlOGLG00000023137, EPlOGLG00000016318, EPlOGLG00000033070, EPlOGLG00000031169, EPlOGLG00000021828, ORGLA04G0034300,
EPlOGLG00000011909, EPlOGLG00000031036, EPlOGLG00000013186, EPlOGLG00000012151, EPlOGLG00000020247, ORGLA11G0161800, ORGLA06G0140000, EPlOGLG00000012688, EPlOGLG00000002468, ORGLA05G0207800, EPlOGLG00000030976, ORGLA04G0260800, ORGLA06G0165500, ORGLA08G0001000, ORGLA09G0024300, EPlOGLG00000021425, ORGLA01G0390300, EPlOGLG00000006239, EPlOGLG00000032761, EPlOGLG00000028590, ORGLA08G0047400, ORGLA03G0162100, EPlOGLG00000010546, EPlOGLG00000008635, EPlOGLG00000036464,
ORGLA08G0084100, EPlOGLG00000014012, EPlOGLG00000035666, EPlOGLG00000003259, EPlOGLG00000009288, EPlOGLG00000011521, ORGLA06G0022700, EPlOGLG00000027090, EPlOGLG00000006302, ORGLA07G0166600, EPlOGLG00000004669, EPlOGLG00000002420, EPlOGLG00000007542, ORGLA10G0006700, ORGLA12G0130600, ORGLA10G0151700, ORGLA11G0141800, EPlOGLG00000026939, ORGLA02G0004200, EPlOGLG00000030825, ORGLA06G0260000, ORGLA01G0000600, ORGLA12G0077000, ORGLA05G0024400, ORGLA05G0208600,
EPlOGLG00000030784, ORGLA03G0278900, ORGLA06G0219300, EPlOGLG00000010385, EPlOGLG00000023554, ORGLA03G0051200, EPlOGLG00000032962, ORGLA05G0202700, ORGLA05G0088800, ORGLA01G0325800, EPlOGLG00000019481, ORGLA12G0068500, EPlOGLG00000031183, EPlOGLG00000007352, EPlOGLG00000010592, ORGLA10G0115000, EPlOGLG00000008499, EPlOGLG00000017491, EPlOGLG00000035579, EPlOGLG00000005561, ORGLA04G0142400, EPlOGLG00000009375, EPlOGLG00000034795, ORGLA07G0080800, ORGLA06G0147100,
EPlOGLG00000009073, ORGLA01G0265300, ORGLA01G0309900, ORGLA08G0066900, EPlOGLG00000004322, EPlOGLG00000032320, EPlOGLG00000035597, EPlOGLG00000039240, EPlOGLG00000018056, EPlOGLG00000016768, ORGLA03G0144800, EPlOGLG00000022364, ORGLA02G0253800, EPlOGLG00000016369, EPlOGLG00000037401, ORGLA06G0173000, EPlOGLG00000027231, ORGLA06G0162300, EPlOGLG00000034404, EPlOGLG00000016716, ORGLA01G0210700, EPlOGLG00000017499, EPlOGLG00000024674, EPlOGLG00000012135, EPlOGLG00000012204,
EPlOGLG00000040570, ORGLA11G0112600, EPlOGLG00000013894, EPlOGLG00000018195, ORGLA05G0179100, ORGLA08G0161000, EPlOGLG00000028465, EPlOGLG00000024040, EPlOGLG00000015567, ORGLA02G0024400, ORGLA06G0047600, ORGLA04G0065900, ORGLA11G0096000, EPlOGLG00000003460, EPlOGLG00000024209, EPlOGLG00000012030, ORGLA06G0193700

Regulon: ORGLA06G0209500 targets
